Valine degradation

Organism: Brachypodium distachyon
Source: Plant Reactome R-BDI-1119479; GO: L-valine catabolic process (GO:0006574)

Inferred computationally, by protein orthology, from the curated rice pathway; names of forms and residue numbers follow that pathway's proteins.

Parent pathway: Amino acid catabolism

Steps in order:

1. Conversion of L-Val to KIV
Reaction: 2OG + L-Val => KIV + L-Glu
Takes place in: mitochondrial matrix
Catalyst: LOC100839637, branched-chain-amino-acid:2-oxoglutarate transaminase activity (EC 2.6.1.42)
Where:
  2OG = 2-oxoglutarate(2-)
  L-Val = L-valine zwitterion
  KIV = 3-methyl-2-oxobutanoate
  L-Glu = L-glutamate(1-)
Leads to: step 2

2. Conversion of KIV to ISB-CoA
Reaction: CoA-SH + KIV + NAD+ => CO2 + ISB-CoA + NADH
Takes place in: mitochondrial matrix
Catalyst: 2-oxoisovalerate dehydrogenase, obsolete branched-chain alpha-keto acid dehydrogenase activity (EC 1.2.1.25)
Where:
  CoA-SH = coenzyme A(4-)
  ISB-CoA = isobutyryl-CoA(4-)
  2-oxoisovalerate dehydrogenase = complex of LOC100845243, LOC100822469
Leads to: step 3

3. Conversion of ISB-CoA to MACR-CoA
Reaction: FAD + ISB-CoA => FADH2 + MACR-CoA
Takes place in: mitochondrial matrix
Catalyst: LOC100833691, 3-methylbutanoyl-CoA dehydrogenase activity (EC 1.3.8.4)
Where:
  MACR-CoA = methacrylyl-CoA(4-)
Leads to: step 4

4. Conversion of MACR-CoA to 3-hydroxy-isobutyryl-CoA
Reaction: H2O + MACR-CoA => 3-hydroxy-isobutyryl-CoA
Takes place in: mitochondrial matrix
Catalyst: LOC100843164, enoyl-CoA hydratase activity (EC 4.2.1.17)
Where:
  3-hydroxy-isobutyryl-CoA = 3-hydroxy-2-methylpropanoyl-CoA
Leads to: step 5

5. Conversion of 3-hydroxy-isobutyryl-CoA to 3-hydroxy-isobutyrate
Reaction: H2O + 3-hydroxy-isobutyryl-CoA => 3-hydroxy-isobutyrate + CoA-SH
Takes place in: mitochondrial matrix
Catalyst: LOC100839535, 3-hydroxyisobutyryl-CoA hydrolase activity (EC 3.1.2.4)
Where:
  3-hydroxy-isobutyrate = 3-hydroxyisobutyric acid
Leads to: step 6

6. Conversion of 3-hydroxy-isobutyrate to methylmalonate-semialdehyde
Reaction: 3-hydroxy-isobutyrate + NAD+ => NADH + methylmalonate-semialdehyde
Takes place in: mitochondrial matrix
Catalyst: LOC100838762 [mitochondrial inner membrane], 3-hydroxyisobutyrate dehydrogenase activity (EC 1.1.1.31)
Where:
  methylmalonate-semialdehyde = (S)-methylmalonate semialdehyde
Leads to: step 7

7. Conversion of methylmalonate-semialdehyde to Propionyl-CoA
Reaction: methylmalonate-semialdehyde + CoA-SH + NAD+ => PROP-CoA + CO2 + NADH
Takes place in: mitochondrial matrix
Catalyst: LOC100822363, methylmalonate-semialdehyde dehydrogenase (acylating, NAD+) activity (EC 1.2.1.27)
Where:
  PROP-CoA = propionyl-CoA(4-)

Genes (8): LOC100822363, LOC100822469, LOC100833691, LOC100838762, LOC100839535, LOC100839637, LOC100843164, LOC100845243